Pantothenate/CoA biosynthesis in Panacibacter ginsenosidivorans Gsoil1550

Genome GCF_007971225.1 (Bacteroidota); 7 of 13 orthologous groups present.

- PanB, Ketopantoate hydroxymethyltransferase (COG0413; EC 2.1.2.11): FRZ67_RS04290 (WP_147188352.1, 272 aa)
- PanD, Aspartate 1-decarboxylase (COG0853; EC 4.1.1.11): FRZ67_RS04265 (WP_147188347.1, 114 aa)
- GadA, Aspartate 1-decarboxylase (COG0076; EC 4.1.1.11): FRZ67_RS02425 (WP_147188016.1, 468 aa), FRZ67_RS15955 (WP_225975368.1, 514 aa)
- PanC, Pantothenate synthetase (pantoate--beta-alanine ligase, AMP-forming) (COG0414; EC 6.3.2.1): FRZ67_RS04260 (WP_147188346.1, 282 aa)
- CoaBC, Phosphopantothenoylcysteine synthetase (COG0452; EC 4.1.1.36;EC 6.3.2.5): FRZ67_RS08625 (WP_225975549.1, 422 aa)
- CoaD, Phosphopantetheine adenylyltransferase (COG0669; EC 2.7.7.3): FRZ67_RS06460 (WP_225975525.1, 156 aa)
- CoaE, Dephospho-CoA kinase (COG0237; EC 2.7.1.24): FRZ67_RS03375 (WP_147188188.1, 202 aa)
Not found in this genome: PanE (COG1893), aPPS (COG1701), CoaA (COG1072), PanK (COG5146), PoK (COG1829), CAB4 (COG1019)
